Phosphatidylinositol phosphate biosynthesis in Nonomuraea phyllanthi

Class: Phospholipid metabolism. Proteins placed by automatic annotation (unreviewed entries).

Member. Genes: FH608_023305 (A0A5C4WCI6)
  a CDP-1,2-diacyl-sn-glycerol + 1D-myo-inositol 3-phosphate = a 1,2-diacyl-sn-glycero-3-phospho-(1D-myo-inositol-3-phosphate) + CMP + H(+) [RHEA:60504]
  1,2-di-(9Z-octadecenoyl)-sn-glycero-3-cytidine-5'-diphosphate + 1D-myo-inositol 3-phosphate = 1,2-di-(9Z-octadecenoyl)-sn-glycero-3-phospho-(1D-myo-inositol-3-phosphate) + CMP + H(+) [RHEA:61216]
